Organism: Dendronalium phyllosphericum CENA369. Proteins placed by automatic annotation (unreviewed entries).

Member: ferredoxin:protochlorophyllide reductase (ATP-dependent) (EC 1.3.7.7). Genes: chlB (I8752_04100, A0A8J7LFQ0)
  chlorophyllide a + oxidized 2[4Fe-4S]-[ferredoxin] + 2 ADP + 2 phosphate = protochlorophyllide a + reduced 2[4Fe-4S]-[ferredoxin] + 2 ATP + 2 H2O [RHEA:28202]

Pathway: bacteriochlorophyll biosynthesis (porphyrin-containing compound metabolism) in Dendronalium phyllosphericum CENA369.
